AHR-ligand-ARNT

Organism: Bos taurus
Modifications: 2,3,7,8-tetrachlorodibenzo-p-dioxin on HIF1A

Subunits:
Hypoxia-inducible factor 1-alpha (HIF1A, UniProt Q9XTA5). Functions as a master transcriptional regulator of the adaptive response to hypoxia. Under hypoxic conditions, activates the transcription of over 40 genes, including erythropoietin, glucose transporters, glycolytic enzymes, vascular endothelial growth factor, HILPDA, and other genes whose protein products increase oxygen delivery or facilitate metabolic adaptation to hypoxia. Plays an essential role in embryonic vascularization, tumor angiogenesis and pathophysiology of ischemic disease. Heterodimerizes with ARNT; heterodimer binds to core DNA sequence 5'-TACGTG-3' within the hypoxia response element (HRE) of target gene promoters (By similarity). Activation requires recruitment of transcriptional coactivators such as CREBBP and EP300. Activity is enhanced by interaction with both, NCOA1 or NCOA2. Interaction with redox regulatory protein APEX seems to activate CTAD and potentiates activation by NCOA1 and CREBBP. Involved in the axonal distribution and transport of mitochondria in neurons during hypoxia (By similarity).
Aryl hydrocarbon receptor nuclear translocator (ARNT, UniProt Q9BE97). Required for activity of the Ah (dioxin) receptor. This protein is required for the ligand-binding subunit to translocate from the cytosol to the nucleus after ligand binding. The complex then initiates transcription of genes involved in the activation of PAH procarcinogens. The heterodimer with HIF1A or EPAS1/HIF2A functions as a transcriptional regulator of the adaptive response to hypoxia (By similarity). The heterodimer binds to core DNA sequence 5'-TACGTG-3' within the hypoxia response element (HRE) of target gene promoters and functions as a transcriptional regulator of the adaptive response to hypoxia (By similarity). The heterodimer ARNT:AHR binds to core DNA sequence 5'-TGCGTG-3' within the dioxin response element (DRE) of target gene promoters and activates their transcription (By similarity).

Reactions it takes part in:
AHR-ligand + Aryl hydrocarbon receptor nuclear translocator => AHR-ligand-ARNT

Regulation:
AHR-ligand-ARNT activates (+) Dioxin response element